Pathway: Lysine biosynthesis - Candidatus Nitricoxidivorans perseverans
KEGG pathway npv00300
Organism: Candidatus Nitricoxidivorans perseverans (Prokaryotes > Bacteria > Betaproteobacteria > Nitricoxidivorans)
Genes are placed on KEGG's reference pathway by orthology. The organism may not use every step.
Class: Metabolism > Amino acid metabolism

## Lysine biosynthesis, succinyl-DAP pathway, aspartate => lysine (module M00016, complete in this genome)
(1) L-Aspartate => 4-Phospho-L-aspartate. ATP + L-Aspartate <=> ADP + 4-Phospho-L-aspartate (R00480, EC 2.7.2.4). Catalysed by aspartate kinase: OHM77_13585.
(2) 4-Phospho-L-aspartate => L-Aspartate 4-semialdehyde. L-Aspartate 4-semialdehyde + Orthophosphate + NADP+ <=> 4-Phospho-L-aspartate + NADPH + H+ (R02291, EC 1.2.1.11). Catalysed by aspartate-semialdehyde dehydrogenase: asd (OHM77_04850).
(3) L-Aspartate 4-semialdehyde => (2S,4S)-4-Hydroxy-2,3,4,5-tetrahydrodipicolinate. L-Aspartate 4-semialdehyde + Pyruvate <=> (2S,4S)-4-Hydroxy-2,3,4,5-tetrahydrodipicolinate + H2O (R10147, EC 4.3.3.7). Catalysed by 4-hydroxy-tetrahydrodipicolinate synthase: dapA (OHM77_13540).
(4) (2S,4S)-4-Hydroxy-2,3,4,5-tetrahydrodipicolinate => 2,3,4,5-Tetrahydrodipicolinate. 2,3,4,5-Tetrahydrodipicolinate + NAD+ + H2O <=> (2S,4S)-4-Hydroxy-2,3,4,5-tetrahydrodipicolinate + NADH + H+ (R04198, EC 1.17.1.8). Catalysed by 4-hydroxy-tetrahydrodipicolinate reductase: dapB (OHM77_13240). Alternatively: 2,3,4,5-Tetrahydrodipicolinate + NADP+ + H2O <=> (2S,4S)-4-Hydroxy-2,3,4,5-tetrahydrodipicolinate + NADPH + H+ (R04199, EC 1.17.1.8). Catalysed by 4-hydroxy-tetrahydrodipicolinate reductase: dapB.
(5) 2,3,4,5-Tetrahydrodipicolinate => N-Succinyl-2-L-amino-6-oxoheptanedioate. Succinyl-CoA + 2,3,4,5-Tetrahydrodipicolinate + H2O <=> CoA + N-Succinyl-2-L-amino-6-oxoheptanedioate (R04365, EC 2.3.1.117). Catalysed by 2,3,4,5-tetrahydropyridine-2,6-dicarboxylate N-succinyltransferase: dapD (OHM77_03995).
(6) N-Succinyl-2-L-amino-6-oxoheptanedioate <=> N-Succinyl-LL-2,6-diaminoheptanedioate. N-Succinyl-LL-2,6-diaminoheptanedioate + 2-Oxoglutarate <=> N-Succinyl-2-L-amino-6-oxoheptanedioate + L-Glutamate (R04475, EC 2.6.1.17). Catalysed by acetylornithine/N-succinyldiaminopimelate aminotransferase: OHM77_04995; N-succinyldiaminopimelate aminotransferase: dapC (OHM77_03990).
(7) N-Succinyl-LL-2,6-diaminoheptanedioate => LL-2,6-Diaminoheptanedioate. N-Succinyl-LL-2,6-diaminoheptanedioate + H2O <=> Succinate + LL-2,6-Diaminoheptanedioate (R02734, EC 3.5.1.18). Catalysed by succinyl-diaminopimelate desuccinylase: dapE (OHM77_04005).
(8) LL-2,6-Diaminoheptanedioate <=> meso-2,6-Diaminoheptanedioate (R02735, EC 5.1.1.7). Catalysed by diaminopimelate epimerase: dapF (OHM77_11375).
(9) meso-2,6-Diaminoheptanedioate => L-Lysine. meso-2,6-Diaminoheptanedioate <=> L-Lysine + CO2 (R00451, EC 4.1.1.20). Catalysed by diaminopimelate decarboxylase: lysA (OHM77_11425).

## Further reactions
meso-2,6-Diaminoheptanedioate => UDP-N-acetylmuramoyl-L-alanyl-gamma-D-glutamyl-meso-2,6-diaminopimelate. ATP + UDP-N-acetylmuramoyl-L-alanyl-D-glutamate + meso-2,6-Diaminoheptanedioate <=> ADP + Orthophosphate + UDP-N-acetylmuramoyl-L-alanyl-gamma-D-glutamyl-meso-2,6-diaminopimelate (R02788, EC 6.3.2.13). Catalysed by MurE/MurF fusion protein: OHM77_11990.
UDP-N-acetylmuramoyl-L-alanyl-gamma-D-glutamyl-meso-2,6-diaminopimelate => UDP-N-acetylmuramoyl-L-alanyl-D-glutamyl-6-carboxy-L-lysyl-D-alanyl-D-alanine. ATP + UDP-N-acetylmuramoyl-L-alanyl-gamma-D-glutamyl-meso-2,6-diaminopimelate + D-Alanyl-D-alanine <=> ADP + Orthophosphate + UDP-N-acetylmuramoyl-L-alanyl-D-glutamyl-6-carboxy-L-lysyl-D-alanyl-D-alanine (R04617, EC 6.3.2.10). Catalysed by MurE/MurF fusion protein: OHM77_11990.
L-Homoserine <=> L-Aspartate 4-semialdehyde. L-Homoserine + NAD+ <=> L-Aspartate 4-semialdehyde + NADH + H+ (R01773, EC 1.1.1.3). Catalysed by homoserine dehydrogenase: OHM77_00415.
L-Homoserine <=> L-Aspartate 4-semialdehyde. L-Homoserine + NADP+ <=> L-Aspartate 4-semialdehyde + NADPH + H+ (R01775, EC 1.1.1.3). Catalysed by homoserine dehydrogenase: OHM77_00415.

## Modules complete in this genome
Lysine biosynthesis, succinyl-DAP pathway, aspartate => lysine (M00016)
